Fatty acid beta-oxidation in Pseudomonas brassicae

Class: Lipid metabolism. Proteins placed by automatic annotation (unreviewed entries).

Member: long-chain-acyl-CoA dehydrogenase (EC 1.3.8.8); medium-chain acyl-CoA dehydrogenase (EC 1.3.8.7). Genes: G3436_13295 (A0A6B3NSH4)
  a long-chain 2,3-saturated fatty acyl-CoA + oxidized [electron-transfer flavoprotein] + H(+) = a long-chain (2E)-enoyl-CoA + reduced [electron-transfer flavoprotein] [RHEA:17721]
  a medium-chain 2,3-saturated fatty acyl-CoA + oxidized [electron-transfer flavoprotein] + H(+) = a medium-chain (2E)-enoyl-CoA + reduced [electron-transfer flavoprotein] [RHEA:14477]
Member: acetyl-CoA C-acyltransferase (EC 2.3.1.16). Genes: fadA (G3436_12105, A0A6B3NYD4)
  an acyl-CoA + acetyl-CoA = a 3-oxoacyl-CoA + CoA [RHEA:21564]
Other members. Genes: G3436_19650 (A0A6B3NV50)
